Organism: Oropetium thomaeum
Source: MapMan bin assignment (PLAZA 5.0)

Genes assigned to this bin (1):
- Ot_Chr3_g22337

MapMan bin: Cellular respiration > oxidative phosphorylation > NADH dehydrogenase complex > non-core modules > alpha subcomplex > component NDUFA6
Identifier: 2.4.1.4.1.5
Parent bin: Cellular respiration > oxidative phosphorylation > NADH dehydrogenase complex > non-core modules > alpha subcomplex
